A KEGG organism pathway
Organism: Agrobacterium leguminum (Prokaryotes > Bacteria > Alphaproteobacteria > Agrobacterium)
Derived from the reference map by orthology, which does not show that the pathway is active here.

Reaction sequence 1:
1. Pyruvate => (S)-2-Acetolactate. (S)-2-Acetolactate + CO2 <=> 2 Pyruvate (R00226, EC 2.2.1.6). Catalysed by acetolactate synthase I/II/III large subunit: CFBP4996_28085, CFBP4996_08445, CFBP4996_08965, CFBP4996_11180, CFBP4996_22240; acetolactate synthase I/III small subunit: ilvN (CFBP4996_08440).
2. (S)-2-Acetolactate <=> 3-Hydroxy-3-methyl-2-oxobutanoic acid (R05071, EC 1.1.1.86). Catalysed by ketol-acid reductoisomerase: ilvC (CFBP4996_08345).
3. 3-Hydroxy-3-methyl-2-oxobutanoic acid <=> (R)-2,3-Dihydroxy-3-methylbutanoate. (R)-2,3-Dihydroxy-3-methylbutanoate + NADP+ <=> 3-Hydroxy-3-methyl-2-oxobutanoic acid + NADPH + H+ (R04440, EC 1.1.1.86). Catalysed by ketol-acid reductoisomerase: ilvC.
Alternative to steps 2-3: (S)-2-Acetolactate => (R)-2,3-Dihydroxy-3-methylbutanoate. (R)-2,3-Dihydroxy-3-methylbutanoate + NADP+ <=> (S)-2-Acetolactate + NADPH + H+ (R04439, EC 1.1.1.86). Catalysed by ketol-acid reductoisomerase: ilvC.
4. (R)-2,3-Dihydroxy-3-methylbutanoate => 3-Methyl-2-oxobutanoic acid. (R)-2,3-Dihydroxy-3-methylbutanoate <=> 3-Methyl-2-oxobutanoic acid + H2O (R04441, EC 4.2.1.9). Catalysed by dihydroxy-acid dehydratase: ilvD (CFBP4996_07900).
5. 3-Methyl-2-oxobutanoic acid => L-Valine. L-Valine + 2-Oxoglutarate <=> 3-Methyl-2-oxobutanoic acid + L-Glutamate (R01214, EC 2.6.1.42). Catalysed by branched-chain amino acid aminotransferase: CFBP4996_27650, CFBP4996_02700.
6. New starting compound: 2-Oxobutanoate => (S)-2-Aceto-2-hydroxybutanoate. Pyruvate + 2-Oxobutanoate <=> (S)-2-Aceto-2-hydroxybutanoate + CO2 (R08648, EC 2.2.1.6). Catalysed by acetolactate synthase I/II/III large subunit: CFBP4996_28085, CFBP4996_08445, CFBP4996_08965, CFBP4996_11180, CFBP4996_22240; acetolactate synthase I/III small subunit: ilvN.
7. (S)-2-Aceto-2-hydroxybutanoate <=> (R)-3-Hydroxy-3-methyl-2-oxopentanoate (R05069, EC 1.1.1.86). Catalysed by ketol-acid reductoisomerase: ilvC.
8. (R)-3-Hydroxy-3-methyl-2-oxopentanoate <=> (R)-2,3-Dihydroxy-3-methylpentanoate. (R)-2,3-Dihydroxy-3-methylpentanoate + NADP+ <=> (R)-3-Hydroxy-3-methyl-2-oxopentanoate + NADPH + H+ (R05068, EC 1.1.1.86). Catalysed by ketol-acid reductoisomerase: ilvC.
9. (R)-2,3-Dihydroxy-3-methylpentanoate => (S)-3-Methyl-2-oxopentanoic acid. (R)-2,3-Dihydroxy-3-methylpentanoate <=> (S)-3-Methyl-2-oxopentanoic acid + H2O (R05070, EC 4.2.1.9). Catalysed by dihydroxy-acid dehydratase: ilvD.
10. (S)-3-Methyl-2-oxopentanoic acid => L-Isoleucine. L-Isoleucine + 2-Oxoglutarate <=> (S)-3-Methyl-2-oxopentanoic acid + L-Glutamate (R02199, EC 2.6.1.42). Catalysed by branched-chain amino acid aminotransferase: CFBP4996_27650, CFBP4996_02700.

Reaction sequence 2:
1. 3-Methyl-2-oxobutanoic acid + Acetyl-CoA => alpha-Isopropylmalate. alpha-Isopropylmalate + CoA <=> Acetyl-CoA + 3-Methyl-2-oxobutanoic acid + H2O (R01213, EC 2.3.3.13). Catalysed by 2-isopropylmalate synthase: leuA (CFBP4996_09680).
2. alpha-Isopropylmalate <=> (2R,3S)-3-Isopropylmalate. alpha-Isopropylmalate <=> 2-Isopropylmaleate + H2O (R03968, EC 4.2.1.33). Catalysed by 3-isopropylmalate/(R)-2-methylmalate dehydratase large subunit: leuC (CFBP4996_12365); 3-isopropylmalate/(R)-2-methylmalate dehydratase small subunit: leuD (CFBP4996_12770). Then: (2R,3S)-3-Isopropylmalate <=> 2-Isopropylmaleate + H2O (R04001, EC 4.2.1.33). Catalysed by 3-isopropylmalate/(R)-2-methylmalate dehydratase large subunit: leuC; 3-isopropylmalate/(R)-2-methylmalate dehydratase small subunit: leuD.
3. (2R,3S)-3-Isopropylmalate => 4-Methyl-2-oxopentanoate. (2R,3S)-3-Isopropylmalate + NAD+ <=> (2S)-2-Isopropyl-3-oxosuccinate + NADH + H+ (R04426, EC 1.1.1.85). Catalysed by 3-isopropylmalate dehydrogenase: leuB (CFBP4996_12775). Then: 4-Methyl-2-oxopentanoate + CO2 <=> (2S)-2-Isopropyl-3-oxosuccinate (R01652). Non-enzymatic.

Reaction sequence 3 (genes listed for only part of it):
1. Pyruvate => (R)-2-Methylmalate. Reaction R07399. No gene is listed for this step.
2. (R)-2-Methylmalate => 2-Methylmaleate. (R)-2-Methylmalate <=> 2-Methylmaleate + H2O (R03896, EC 4.2.1.35). Catalysed by 3-isopropylmalate/(R)-2-methylmalate dehydratase large subunit: leuC; 3-isopropylmalate/(R)-2-methylmalate dehydratase small subunit: leuD.
3. 2-Methylmaleate => D-erythro-3-Methylmalate. 2-Methylmaleate + H2O <=> D-erythro-3-Methylmalate (R03898, EC 4.2.1.35). Catalysed by 3-isopropylmalate/(R)-2-methylmalate dehydratase large subunit: leuC; 3-isopropylmalate/(R)-2-methylmalate dehydratase small subunit: leuD.
4. D-erythro-3-Methylmalate => 2-Oxobutanoate. 2-Oxobutanoate + CO2 + NADH + H+ <=> D-erythro-3-Methylmalate + NAD+ (R00994, EC 1.1.1.85). Catalysed by 3-isopropylmalate dehydrogenase: leuB.

Further reactions:
L-Threonine => 2-Oxobutanoate. L-Threonine <=> 2-Oxobutanoate + Ammonia (R00996, EC 4.3.1.19). Catalysed by threonine dehydratase: eutB (CFBP4996_25100), ilvA (CFBP4996_27620), ilvA (CFBP4996_04360), CFBP4996_12495.
L-Leucine <=> 4-Methyl-2-oxopentanoate. L-Leucine + 2-Oxoglutarate <=> 4-Methyl-2-oxopentanoate + L-Glutamate (R01090, EC 2.6.1.42). Catalysed by branched-chain amino acid aminotransferase: CFBP4996_27650, CFBP4996_02700.

The pathway described above: Valine, leucine and isoleucine biosynthesis - Agrobacterium leguminum
KEGG pathway aleg00290
Class: Metabolism > Amino acid metabolism

Modules complete in this genome:
Valine/isoleucine biosynthesis, pyruvate => valine / 2-oxobutanoate => isoleucine (M00019)
Isoleucine biosynthesis, threonine => 2-oxobutanoate => isoleucine (M00570)
Leucine biosynthesis, 2-oxoisovalerate => 2-oxoisocaproate (M00432)
